Organism: Desulfobotulus mexicanus. Proteins placed by automatic annotation (unreviewed entries).

Member: phenylacetate--CoA ligase (EC 6.2.1.30). Genes: FIM25_15230 (A0A5S5MCL8)
  2-phenylacetate + ATP + CoA = phenylacetyl-CoA + AMP + diphosphate [RHEA:20956]

Pathway: phenylacetate degradation (aromatic compound metabolism) in Desulfobotulus mexicanus.
